NR3C2: predicted functional interactions
Reactome functional interaction network. Organism: Homo sapiens.

NR3C2 has a predicted functional interaction (classifier score) with PBX4 (0.88).